# Nutrient uptake > metal homeostasis > iron > chelation-based strategy uptake > iron-mobilizing coumarin biosynthesis

Organism: Malus domestica
Source: MapMan bin assignment (PLAZA 5.0)

Nutrient uptake > metal homeostasis > iron > chelation-based strategy uptake > iron-mobilizing coumarin biosynthesis > feruloyl-CoA 6-hydroxylase (1):
MD15G1313900

Nutrient uptake > metal homeostasis > iron > chelation-based strategy uptake > iron-mobilizing coumarin biosynthesis > scopoletin 8-hydroxylase (1):
- MD05G1221300

Identifier: 25.4.2.2.3
Parent bin: Nutrient uptake > metal homeostasis > iron > chelation-based strategy uptake
Child terms with annotated genes: Nutrient uptake > metal homeostasis > iron > chelation-based strategy uptake > iron-mobilizing coumarin biosynthesis > feruloyl-CoA 6-hydroxylase (1); Nutrient uptake > metal homeostasis > iron > chelation-based strategy uptake > iron-mobilizing coumarin biosynthesis > scopoletin 8-hydroxylase (1)
